Protein biosynthesis > translation initiation > pre-initiation complex (PIC) > eIF2B eIF2-GDP recycling complex
Chondrus crispus, MapMan bin assignment (Mercator4 X4, Ensembl Plants 39)

Identifier: 17.3.1.5
Parent bin: Protein biosynthesis > translation initiation > pre-initiation complex (PIC)
Child terms with annotated genes: Protein biosynthesis > translation initiation > pre-initiation complex (PIC) > eIF2B eIF2-GDP recycling complex > eIF2B-epsilon (1)

Protein biosynthesis > translation initiation > pre-initiation complex (PIC) > eIF2B eIF2-GDP recycling complex > eIF2B-epsilon (1):
CHC_T00008286001
